Organism: Sulfuricystis multivorans J5B, genome GCF_003966565.1 (Betaproteobacteria); 11 of 11 orthologous groups of one pathway present.

- MurA, UDP-N-acetylglucosamine enolpyruvyl transferase (COG0766; EC 2.5.1.7): EL335_RS11060 (WP_284155344.1, 460 aa)
  phosphoenolpyruvate + UDP-N-acetyl-alpha-D-glucosamine = UDP-N-acetyl-3-O-(1-carboxyvinyl)-alpha-D-glucosamine + phosphate
- MurB, UDP-N-acetylmuramate dehydrogenase (COG0812; 1.3.1.98): EL335_RS10555 (WP_126446719.1, 291 aa)
  UDP-N-acetyl-alpha-D-muramate + NADP(+) = UDP-N-acetyl-3-O-(1-carboxyvinyl)-alpha-D-glucosamine + NADPH + H(+)
- MurC, UDP-N-acetylmuramate-alanine ligase (COG0773; EC 6.3.2.8): EL335_RS00780 (WP_126443787.1, 448 aa), EL335_RS10550 (WP_126446717.1, 465 aa)
  UDP-N-acetyl-alpha-D-muramate + L-alanine + ATP = UDP-N-acetyl-alpha-D-muramoyl-L-alanine + ADP + phosphate + H(+)
- MurD, UDP-N-acetylmuramoylalanine-D-glutamate ligase (COG0771; EC 6.3.2.9): EL335_RS10535 (WP_126446711.1, 456 aa)
  UDP-N-acetyl-alpha-D-muramoyl-L-alanine + D-glutamate + ATP = UDP-N-acetyl-alpha-D-muramoyl-L-alanyl-D-glutamate + ADP + phosphate + H(+)
- MurE, UDP-N-acetylmuramyl tripeptide synthase (COG0769; EC 6.3.2.13): EL335_RS06600 (WP_126445276.1, 856 aa), EL335_RS06605 (WP_126445278.1, 721 aa), EL335_RS10520 (WP_284155338.1, 394 aa)
  UDP-N-acetyl-alpha-D-muramoyl-L-alanyl-D-glutamate + meso-2,6-diaminopimelate + ATP = UDP-N-acetyl-alpha-D-muramoyl-L-alanyl-gamma-D-glutamyl-meso-2,6-diaminopimelate + ADP + phosphate + H(+)
- MurF, UDP-N-acetylmuramyl pentapeptide synthase (COG0770; EC 6.3.2.10): EL335_RS10525 (WP_126446706.1, 467 aa)
  UDP-N-acetyl-alpha-D-muramoyl-L-alanyl-gamma-D-glutamyl-L-lysine + D-alanyl-D-alanine + ATP = UDP-N-acetyl-alpha-D-muramoyl-L-alanyl-gamma-D-glutamyl-L-lysyl-D-alanyl-D-alanine + ADP + phosphate + H(+)
- Rfe, UDP-N-acetylmuramyl pentapeptide phosphotransferase/UDP-N-acetylglucosamine-1-phosphate transferase (COG0472; EC 2.7.8.13): EL335_RS10530 (WP_126446709.1, 388 aa)
  UDP-N-acetyl-alpha-D-muramoyl-L-alanyl-gamma-D-glutamyl-L-lysyl-D-alanyl-D-alanine + di-trans,octa-cis-undecaprenyl phosphate = Mur2Ac(oyl-L-Ala-gamma-D-Glu-L-Lys-D-Ala-D-Ala)-di-trans,octa-cis-undecaprenyl diphosphate + UMP
- MurG, UDP-N-acetylglucosamine:LPS N-acetylglucosamine transferase (COG0707; EC 2.4.1.227): EL335_RS10545 (WP_126446715.1, 351 aa)
  Mur2Ac(oyl-L-Ala-gamma-D-Glu-L-Lys-D-Ala-D-Ala)-di-trans,octa-cis-undecaprenyl diphosphate + UDP-N-acetyl-alpha-D-glucosamine = beta-D-GlcNAc-(1->4)-Mur2Ac(oyl-L-Ala-gamma-D-Glu-L-Lys-D-Ala-D-Ala)-di-trans,octa-cis-undecaprenyl diphosphate + UDP + H(+)
- MurI, Glutamate racemase (COG0796; EC 5.1.1.3): EL335_RS06895 (WP_284155277.1, 271 aa)
  L-glutamate = D-glutamate
- DdlA, D-alanine-D-alanine ligase (COG1181; EC 6.3.2.4): EL335_RS06600 (WP_126445276.1, 856 aa), EL335_RS06605 (WP_126445278.1, 721 aa), EL335_RS10560 (WP_126446721.1, 308 aa)
  2 D-alanine + ATP = D-alanyl-D-alanine + ADP + phosphate + H(+)
- Alr, Alanine racemase (COG0787; EC 5.1.1.1): EL335_RS06935 (WP_126445379.1, 361 aa)
  L-alanine = D-alanine

Pathway or system: Mureine biosynthesis.
